# RNA processing > RNA modification > thiolation > CTU1-URM1 pathway > mercaptopyruvate sulfurtransferase (MST/RDH)

Organism: Solanum lycopersicum
Source: MapMan bin assignment (PLAZA 5.0)

Genes assigned to this bin (3):
- MST1 (mercaptopyruvate sulfurtransferase-like protein)
- Solyc02g078990.4
- Solyc06g009850.3

Identifier: 16.5.5.1.1
Parent bin: RNA processing > RNA modification > thiolation > CTU1-URM1 pathway
